UDP-alpha-D-xylose biosynthesis in Desulfuribacillus stibiiarsenatis

Class: Nucleotide-sugar biosynthesis. Proteins placed by automatic annotation (unreviewed entries).

Other members. Genes: BHU72_00205 (A0A1E5LA73)
